Organism: Acetoanaerobium noterae. Proteins placed by automatic annotation (unreviewed entries).

Sub-pathway: 2-amino-4-hydroxy-6-hydroxymethyl-7,8-dihydropteridine diphosphate from 7,8-dihydroneopterin triphosphate
Step 3 of 4: dihydroneopterin aldolase (EC 4.1.2.25). Genes: SAMN02745120_0483 (A0A1T4ZXQ4)
  7,8-dihydroneopterin = 6-hydroxymethyl-7,8-dihydropterin + glycolaldehyde [RHEA:10540]
Step 4 of 4: 2-amino-4-hydroxy-6-hydroxymethyldihydropteridine diphosphokinase (EC 2.7.6.3). Genes: SAMN02745120_0482 (A0A1T4ZX43)
  6-hydroxymethyl-7,8-dihydropterin + ATP = (7,8-dihydropterin-6-yl)methyl diphosphate + AMP + H(+) [RHEA:11412]

Sub-pathway: 7,8-dihydrofolate from 2-amino-4-hydroxy-6-hydroxymethyl-7,8-dihydropteridine diphosphate and 4-aminobenzoate
Step 1 of 2: dihydropteroate synthase (EC 2.5.1.15). Genes: SAMN02745120_0484 (A0A1T4ZWL9)
  (7,8-dihydropterin-6-yl)methyl diphosphate + 4-aminobenzoate = 7,8-dihydropteroate + diphosphate [RHEA:19949]

Pathway: tetrahydrofolate biosynthesis (cofactor biosynthesis) in Acetoanaerobium noterae.
